Histamine H1 receptor (Dopamine receptor 4, dop-4, UniProt Q18775)

Organism: Caenorhabditis elegans

Function
Receptor for dopamine. The activity of this receptor is mediated by G proteins which activate adenylyl cyclase. In terms of antagonist responses, would be classed with the D1-like dopamine receptor group.

Regulation
Histamine activates (+) [Histamine H1 receptor:Gαq:Guanosine diphosphate:Gβγ]